EMBL GEMs Pelobacter carbinolicus DSM 2380: Transport, Outer Membrane
Organism: Pelobacter carbinolicus DSM 2380
12 reactions and 11 genes.
The model file names no subsystems; reactions are grouped by the subsystem or pathway that their identifiers have in BiGG, VMH, KEGG or MetaCyc, so a group may be only a fragment of its pathway.

reaction | equation | compartment | EC | gene rule | PMID
3-methylbutanoic acid transport via diffusion (extracellular to periplasm) | 3-Methylbutanoic acid [extracellular space] ⇌ 3-Methylbutanoic acid [periplasm] | several | - | WP_011340245.1 or WP_011341918.1 | -
Butanol transport via diffusion (extracellular to periplasm) | Butanol [extracellular space] ⇌ Butanol [periplasm] | several | - | WP_011340245.1 or WP_011341918.1 | -
Fe-enterobactin transport via ton system (extracellular) | Fe-enterobactin [extracellular space] + H+ [periplasm] → H+ [cytosol] + Fe-enterobactin [periplasm] | several | - | - | -
Guanine transport via diffusion (extracellular to periplasm) | Guanine [extracellular space] ⇌ Guanine [periplasm] | several | - | WP_011340245.1 or WP_011341918.1 | -
4-hydroxyphenylacetate transport via diffusion (extracellular to periplasm) | 4-Hydroxyphenylacetate [extracellular space] ⇌ 4-Hydroxyphenylacetate [periplasm] | several | - | - | -
Oxalate:Formate antiporter (extracellular to periplasm) | Oxalate [extracellular space] ⇌ Oxalate [periplasm] | several | - | WP_011340245.1 or WP_011341918.1 | -
Salmochelin S4 Fe III transport via ton system extracellular | H+ [periplasm] + Salmochelin-S4-Fe-III [extracellular space] → H+ [cytosol] + Salmochelin-S4-Fe-III [periplasm] | several | - | (WP_011340567.1 and WP_011342764.1 and WP_011342765.1 and WP_081425006.1) or (WP_011342758.1 and WP_011342764.1 and WP_011342765.1 and WP_081425006.1) | -
Toluene  outer membrane porin transport | Toluene [extracellular space] ⇌ Toluene [periplasm] | several | - | WP_011340245.1 or WP_011341918.1 or WP_081424988.1 | -
Novobiocin transport via diffusion (extracellular to periplasm) | Novobiocin [extracellular space] ⇌ Novobiocin [periplasm] | several | - | none (spontaneous) | -
Novobiocin transport via TolC system | H+ [periplasm] + Novobiocin [periplasm] → H+ [cytosol] + Novobiocin [extracellular space] | several | - | WP_011339959.1 and WP_011339960.1 and WP_081424985.1 | -
Rifampin transport via diffusion (extracellular to periplasm) | Rifampin [extracellular space] ⇌ Rifampin [periplasm] | several | - | none (spontaneous) | -
Rifampin transport via TolC system | H+ [periplasm] + Rifampin [periplasm] → H+ [cytosol] + Rifampin [extracellular space] | several | - | WP_011339959.1 and WP_011339960.1 and WP_081424985.1 | -

Genes: WP_011340245.1, WP_011341918.1, WP_011339959.1, WP_011339960.1, WP_081424985.1, WP_011340567.1, WP_011342764.1, WP_011342765.1, WP_081425006.1, WP_011342758.1, WP_081424988.1